Protein biosynthesis > aminoacyl-tRNA synthetase activities > phenylalanine-tRNA ligase
Marchantia polymorpha, MapMan bin assignment (PLAZA 5.0)

Identifier: 17.2.15
Parent bin: Protein biosynthesis > aminoacyl-tRNA synthetase activities

Genes assigned to this bin (1):
- Mapoly0072s0003
